Tetrahydrofolylpolyglutamate biosynthesis in Vanessa tameamea

Class: Cofactor biosynthesis. Proteins placed by automatic annotation (unreviewed entries).

Member: tetrahydrofolate synthase (EC 6.3.2.17). Genes: LOC113394915 (A0A8B8HWU7)
  (6S)-5,6,7,8-tetrahydrofolyl-(gamma-L-Glu)(n) + L-glutamate + ATP = (6S)-5,6,7,8-tetrahydrofolyl-(gamma-L-Glu)(n+1) + ADP + phosphate + H(+) [RHEA:10580]
